One subsystem of EMBL GEMs Marinobacter psychrophilus 20041, a genome-scale metabolic model of Marinobacter psychrophilus 20041: 63 reactions and 68 genes.
The model file names no subsystems; reactions are grouped by the subsystem or pathway that their identifiers have in BiGG, VMH, KEGG or MetaCyc, so a group may be only a fragment of its pathway.

reaction | equation | compartment | EC | gene rule | PMID
5-dehydro-D-gluconate reductase | 5-Dehydro-D-gluconate + H+ + NADPH <-> D-Gluconate + NADP+ | cytosol | 1.1.1.69 | WP_014872465.1 | -
Arabinose-5-phosphate isomerase | D-Ribulose 5-phosphate <-> D-Arabinose 5-phosphate | cytosol | 5.3.1.13 | WP_048386229.1 or WP_048386653.1 | -
N-acetylmuramate 6-phosphate hydrolase | N-acetylmuramate 6-phosphate + H2O -> N-Acetyl-D-glucosamine 6-phosphate + D-Lactate | cytosol | 4.2.1.126 | - | -
Alcohol dehydrogenase (methanol) | Methanol + NAD+ <-> Formaldehyde + H+ + NADH | cytosol | 1.1.1.244 | WP_048384772.1 | -
Alcohol dehydrogenase (glycerol) | D-Glyceraldehyde + H+ + NADH <-> Glycerol + NAD+ | cytosol | 1.1.1.72 | WP_048383750.1 or WP_048384977.1 | -
Glycerol kinase | ATP + Glycerol -> ADP + Glycerol 3-phosphate + H+ | cytosol | 2.7.1.30 | WP_048386212.1 | -
Glycerol-3-phosphate dehydrogenase (NADP) | Glycerol 3-phosphate + NADP+ <-> Dihydroxyacetone phosphate + H+ + NADPH | cytosol | 1.1.1.94 | WP_048385710.1 | -
Alcohol dehydrogenase (butanol) | NAD+ + Butanol <-> Butanal + H+ + NADH | cytosol | 1.1.1, 1.1.1.- | WP_048384772.1 or WP_048384977.1 | -
Aldehyde dehydrogenase (butanal, NAD) | Butanal + H2O + NAD+ -> Butyrate (n-C4:0) + 2 H+ + NADH | cytosol | - | WP_048385302.1 | -
Acetyl-CoA:butyrate-CoA transferase | Acetyl-CoA + Butyrate (n-C4:0) -> Acetate + Butanoyl-CoA | cytosol | 2.8.3.8 | (WP_048383796.1 and WP_048385020.1) or (WP_048384673.1 and WP_048388785.1) | -
Aldehyde dehydrogenase (propanal, NADP) | H2O + NADP+ + Propanal -> 2 H+ + NADPH + Propionate (n-C3:0) | cytosol | - | WP_041635106.1 | -
Acetate-CoA ligase (ADP-forming) | ATP + CoA + Propionate (n-C3:0) -> ADP + Phosphate + Propanoyl-CoA | cytosol | 6.2.1.13 | WP_048386564.1 | -
2-methylcitrate synthase | H2O + Oxaloacetate + Propanoyl-CoA -> 2-Methylcitrate + CoA + H+ | cytosol | 2.3.3.5 | WP_048385941.1 | -
2-methylcitrate dehydratase | 2-Methylcitrate -> Cis-2-Methylaconitate + H2O | cytosol | 4.2.1.79 | WP_048385937.1 | -
2-methylisocitrate dehydratase | Cis-2-Methylaconitate + H2O <-> Methylisocitrate | cytosol | 4.2.1.99 | WP_048385493.1 or WP_048385939.1 or WP_048386257.1 or WP_048388162.1 | -
Methylisocitrate lyase | Methylisocitrate <-> Pyruvate + Succinate | cytosol | 4.1.3.30 | WP_048385942.1 | -
3-oxoacid CoA-transferase (Succinyl-CoA: 3-methylbutanoate) | Succinyl-CoA + 3-Methylbutanoic acid <-> Succinate + Isovaleryl-CoA | cytosol | - | WP_048384532.1 | -
4-methyl-2-oxopentaoate dehydrogenase (ferredoxin) | 4-Methyl-2-oxopentanoate + CoA + Ferredoxin (oxidized form 4:2) <-> CO2 + H+ + Isovaleryl-CoA + Ferredoxin (reduced form 4:2) | cytosol | - | - | -
3-methyl-2-oxopentanoate dehydrogenase (ferredoxin) | (S)-3-Methyl-2-oxopentanoate + CoA + Ferredoxin (oxidized form 4:2) <-> CO2 + H+ + 2-Methylbutanoyl-CoA + Ferredoxin (reduced form 4:2) | cytosol | - | - | -
Phosphate acetyltransferase | Phosphate + Propanoyl-CoA -> CoA + Propanoyl phosphate | cytosol | 2.3.1.8 | WP_048385210.1 | -
Propionate kinase | ADP + Propanoyl phosphate <-> ATP + Propionate (n-C3:0) | cytosol | 2.7.2.15 | WP_048385212.1 | -
Allantoate amidohydrolase | Allantoate + 2 H+ + 2 H2O -> CO2 + 2 Ammonium + (-)-Ureidoglycolate | cytosol | 3.5.3.9 | - | -
L-fucose isomerase | D Arabinose <-> D-Ribulose | cytosol | 5.3.1.3 | WP_048386408.1 | -
Arginine deiminase | L-Arginine + H2O -> L-Citrulline + Ammonium | cytosol | 3.5.3.6 | WP_048383691.1 | -
3,5-cyclic-nucleotide phosphodiesterase | H2O + Cyclic diguanosine monophosphate -> H+ + 5-Phosphoguanylyl(3->5)guanosine | cytosol | - | WP_048383707.1 or WP_048383879.1 or WP_048383888.1 or WP_048384453.1 or WP_048385214.1 or WP_048385435.1 or WP_048389212.1 or WP_053076095.1 | -
2,3-diaminopropionate amonnia lyase | 2,3-diaminopropionate + H2O -> 2 Ammonium + Pyruvate | cytosol | 4.3.1.15 | WP_048388479.1 | -
Diacetylchitobiose-6-phosphate hydrolase | Diacetylchitobiose-6-phosphate + H2O -> N-Acetyl-D-glucosamine + N-Acetyl-D-glucosamine 6-phosphate | cytosol | - | - | -
Beta-fructofuranosidase | H2O + Sucrose 6-phosphate -> D-Fructose + D-Glucose 6-phosphate | cytosol | 3.2.1.26 | - | -
Hexokinase (D-fructose:ATP) | ATP + D-Fructose -> ADP + D-Fructose 6-phosphate + H+ | cytosol | 2.7.1.4 | WP_048386014.1 | -
Phosphoglucomutase | D-Glucose 1-phosphate <-> D-Glucose 6-phosphate | cytosol | 5.4.2.5 | WP_048384199.1 or WP_048385669.1 | -
Formyl-CoA Transferase | Formyl-CoA + Oxalate <-> Formate + Oxalyl-CoA | cytosol | 2.8.3.16 | WP_048385636.1 | -
Glycerol-2-phosphate phosphatase | Glycerol 2-phosphate + H2O -> Glycerol + Phosphate | cytosol | 3.1.3.19 | WP_048387984.1 or WP_048388815.1 | -
4-hydroxy-2-oxopentanoate aldolase | 4-Hydroxy-2-oxopentanoate -> Acetaldehyde + Pyruvate | cytosol | 4.1.3.39 | WP_048384335.1 | -
Aldehyde dehydrogenase (acetaldehyde, NAD) | Acetaldehyde + H2O + NAD+ -> Acetate + 2 H+ + NADH | cytosol | 1.2.1.5 | WP_041635106.1 or WP_048383996.1 or WP_048384669.1 or WP_048385302.1 or WP_048387834.1 | -
Aldehyde dehydrogenase (acetaldehyde, NADP) | Acetaldehyde + H2O + NADP+ -> Acetate + 2 H+ + NADPH | cytosol | 1.2.1.5 | WP_041635106.1 | -
Hydroxypyruvate reductase (NADH) | H+ + Hydroxypyruvate + NADH -> (R)-Glycerate + NAD+ | cytosol | 1.1.1.81 | WP_048387148.1 or WP_048387438.1 | -
Hydroxypyruvate reductase (NADPH) | H+ + Hydroxypyruvate + NADPH -> (R)-Glycerate + NADP+ | cytosol | 1.1.1.81 | WP_048387148.1 | -
Lactaldehyde dehydrogenase | H2O + L-Lactaldehyde + NAD+ -> 2 H+ + L-Lactate + NADH | cytosol | 1.2.1.22 | WP_048383750.1 or WP_048385302.1 or WP_048385696.1 | -
Lacaldehyde reductase (S-propane-1,2-diol forming) | H+ + L-Lactaldehyde + NADH <-> (S)-Propane-1,2-diol + NAD+ | cytosol | 1.1.1.77 | WP_048387861.1 | -
Malate decarboxylating oxidoreductase (decarboxylating) | D-Malate + NAD+ -> CO2 + NADH + Pyruvate | cytosol | 1.1.1.83 | WP_048386557.1 | -
Maltose trehalose isomerase | Trehalose <-> Maltose | cytosol | 5.4.99.16 | WP_048384723.1 | -
Phenylacetate-CoA ligase | ATP + CoA + Phenylacetic acid -> AMP + Phenylacetyl-CoA + Diphosphate | cytosol | 6.2.1.30 | WP_048385895.1 or WP_048387671.1 | -
Ring 1,2-phenylacetyl-CoA epoxidase (NADPH) | H+ + NADPH + O2 + Phenylacetyl-CoA -> H2O + NADP+ + Ring 1,2-epoxyphenylacetyl-CoA | cytosol | - | - | -
Ring 1,2-epoxyphenylacetyl-CoA isomerase (oxepin-CoA forming) | Ring 1,2-epoxyphenylacetyl-CoA <-> 2-oxepin-2(3H)-ylideneacetyl-CoA | cytosol | - | WP_048387663.1 | -
Oxepin-CoA hydrolase/ 3-oxo-5,6-dehydrosuberyl-CoA semialdehyde dehydrogenase (NADP+) | 2-oxepin-2(3H)-ylideneacetyl-CoA + 2 H2O + NADP+ -> 3-oxo-5,6-dehydrosuberyl-CoA + 2 H+ + NADPH | cytosol | - | WP_048386249.1 | -
3-oxo-5,6-dehydrosuberyl-CoA thiolase | 3-oxo-5,6-dehydrosuberyl-CoA + CoA -> 2,3-dehydroadipyl-CoA + Acetyl-CoA | cytosol | 2.3.1.223 | WP_048383787.1 and WP_048387663.1 | -
2,3-dehydroadipyl-CoA hydratase | 2,3-dehydroadipyl-CoA + H2O <-> (3S)-3-Hydroxyadipyl-CoA | cytosol | 4.2.1.17 | WP_048386505.1 | -
3-hydroxyadipyl-CoA dehydrogenase (NAD+) | (3S)-3-Hydroxyadipyl-CoA + NAD+ <-> H+ + NADH + 3-Oxoadipyl-CoA | cytosol | 1.1.1.35 | - | -
Acetyl-CoA:acetoacetyl-CoA transferase | Acetoacetate + Acetyl-CoA -> Acetoacetyl-CoA + Acetate | cytosol | 2.8.3.8 | WP_048383796.1 and WP_048385020.1 | -
Acetyl-CoA:hexanoate-CoA transferase | Acetyl-CoA + Hexanoate (n-C6:0) -> Acetate + Hexanoyl-CoA (n-C6:0CoA) | cytosol | 2.8.3.8 | (WP_048383796.1 and WP_048385020.1) or (WP_048384673.1 and WP_048388785.1) | -
Phosphoglycolate phosphatase | 2-Phosphoglycolate + H2O -> Glycolate + Phosphate | cytosol | 3.1.3.18 | WP_048384808.1 or WP_048388003.1 | -
Glycolate oxidase | Glycolate + Ubiquinone-8 -> Glyoxylate + Ubiquinol-8 | cytosol | - | (WP_048383898.1 and WP_048383905.1) or (WP_048383897.1 and WP_048383898.1 and WP_048383905.1) | -
Glycolate oxidase | Glycolate + Menaquinone 8 -> Glyoxylate + Menaquinol 8 | cytosol | - | (WP_048383898.1 and WP_048383905.1) or (WP_048383897.1 and WP_048383898.1 and WP_048383905.1) | -
Glycolate oxidase | 2-Demethylmenaquinone 8 + Glycolate -> 2-Demethylmenaquinol 8 + Glyoxylate | cytosol | - | (WP_048383898.1 and WP_048383905.1) or (WP_048383897.1 and WP_048383898.1 and WP_048383905.1) | -
Phosphomannomutase | D-Mannose 1-phosphate <-> D-Mannose 6-phosphate | cytosol | 5.4.2.8 | WP_048384199.1 or WP_048388038.1 | -
Phosphopentomutase | Alpha-D-Ribose 1-phosphate <-> Alpha-D-Ribose 5-phosphate | cytosol | 5.4.2, 5.4.2.2, 5.4.2.7 | WP_048384199.1 | -
Ribokinase | ATP + D-Ribose -> ADP + H+ + Alpha-D-Ribose 5-phosphate | cytosol | 2.7.1.15 | - | -
Alpha,alpha-trehalase (periplasm) | H2O + Trehalose -> 2 D-Glucose | periplasm | 3.2.1.28 | - | -
UDPglucose 4-epimerase | UDPglucose <-> UDPgalactose | cytosol | 5.1.3.2 | WP_014871614.1 or WP_048386313.1 | -
Gamma-glutamyl-gamma aminobutyric acid dehydrogenase | Gamma-glutamyl-gamma-butyraldehyde + H2O + NADP+ <-> Gamma-glutamyl-gamma aminobutyric acid + 2 H+ + NADPH | cytosol | 1.2.1.- | - | -
Gamma-glutamyl-gamma-aminobutyric acid hydrolase | Gamma-glutamyl-gamma aminobutyric acid + H2O -> 4-Aminobutanoate + L-Glutamate | cytosol | 3.5.1.94 | - | -
Gamma glutamyl putrescine synthase | ATP + L-Glutamate + Putrescine -> ADP + Gamma-glutamyl-putrescine + H+ + Phosphate | cytosol | 6.3.1.11 | WP_048384010.1 | -
Gamma glutamyl putrescine oxidase | Gamma-glutamyl-putrescine + H2O + O2 -> Gamma-glutamyl-gamma-butyraldehyde + Hydrogen peroxide + Ammonium | cytosol | - | WP_048384008.1 | -

Genes: WP_014872465.1, WP_048386229.1, WP_048386653.1, WP_048383796.1, WP_048385020.1, WP_048386564.1, WP_048384772.1, WP_048383750.1, WP_048384977.1, WP_041635106.1, WP_048383996.1, WP_048384669.1, WP_048385302.1, WP_048387834.1, WP_048386408.1, WP_048383691.1, WP_048384673.1, WP_048388785.1, WP_048383707.1, WP_048383879.1, WP_048383888.1, WP_048384453.1, WP_048385214.1, WP_048385435.1, WP_048389212.1, WP_053076095.1, WP_048388479.1, WP_048386505.1, WP_048385636.1, WP_048387984.1, WP_048388815.1, WP_048385710.1, WP_048384008.1, WP_048384010.1, WP_048383898.1, WP_048383905.1, WP_048383897.1, WP_048386212.1, WP_048386014.1, WP_048384335.1, WP_048387148.1, WP_048387438.1, WP_048385696.1, WP_048387861.1, WP_048386557.1, WP_048385937.1, WP_048385942.1, WP_048385941.1, WP_048385493.1, WP_048385939.1, WP_048386257.1, WP_048388162.1, WP_048384723.1, WP_048384532.1, WP_048386249.1, WP_048383787.1, WP_048387663.1, WP_048385895.1, WP_048387671.1, WP_048384808.1, WP_048388003.1, WP_048384199.1, WP_048385669.1, WP_048388038.1, WP_048385212.1, WP_048385210.1, WP_014871614.1, WP_048386313.1

Subsystem: Alternate Carbon Metabolism